MapMan bin: Plant reproduction > flowering > flowering modulation > FT-FD floral activator complex > florigen component (FT)
Species: Oryza sativa Japonica Group
Database: MapMan bin assignment (MapMan store resource 541)
Identifier: 28.1.3.1.1
Parent bin: Plant reproduction > flowering > flowering modulation > FT-FD floral activator complex

Genes assigned to this bin (9):
LOC4340185, LOC9268282, LOC_Os02g39064, LOC4340184, LOC107276111, LOC4324585, LOC107276210, LOC4336228, LOC107276195
